One subsystem of EMBL GEMs Mycetocola reblochoni REB411, a genome-scale metabolic model of Mycetocola reblochoni REB411: 9 reactions and 7 genes.
The model file names no subsystems; reactions are grouped by the subsystem or pathway that their identifiers have in BiGG, VMH, KEGG or MetaCyc, so a group may be only a fragment of its pathway.

- 2-Amino-4-hydroxy-6-(erythro-1,2,3-trihydroxypropyl)dihydropteridine triphosphate + 3 H2O → Dihydroneopterin + 2 H+ + 3 Phosphate in the cytosol. Alkaline phosphatase  Dihydroneopterin (EC 3.1.3.1), encoded by WP_087136995.1.
- NADPH + Folate → 7,8-Dihydrofolate + NADP+ in the cytosol. Folate reductase (EC 1.5.1.3), encoded by WP_087135906.1.
- Glycolaldehyde + H2O + NAD+ → Glycolate + 2 H+ + NADH in the cytosol. Glycolaldehyde dehydrogenase (EC 1.2.1.21), encoded by WP_087135855.1.
- ATP + 2 Amino 4 hydroxy 6 hydroxymethyl 7 8 dihydropteridine → AMP + H+ + 2 Amino 4 hydroxy 6 hydroxymethyl 7 8 dihydropteridine diphosphate in the cytosol. 2-amino-4-hydroxy-6-hydroxymethyldihydropteridine diphosphokinase, encoded by WP_087135673.1.
- 4-Aminobenzoate + 2 Amino 4 hydroxy 6 hydroxymethyl 7 8 dihydropteridine diphosphate → Dihydropteroate + Diphosphate in the cytosol. Dihydropteroate synthase (EC 2.5.1.15), encoded by WP_087135699.1.
- 5,10-Methylenetetrahydrofolate + NADP+ ⇌ 5,10-Methenyltetrahydrofolate + NADPH in the cytosol. Methylenetetrahydrofolate dehydrogenase (NADP) (EC 1.5.1.5), encoded by WP_087137070.1.
- H2O + 5,10-Methenyltetrahydrofolate ⇌ 10-Formyltetrahydrofolate + H+ in the cytosol. Methenyltetrahydrofolate cyclohydrolase (EC 3.5.4.9), encoded by WP_087137070.1.
- 10-Formyltetrahydrofolate + H2O → Formate + H+ + 5,6,7,8-Tetrahydrofolate in the cytosol. Formyltetrahydrofolate deformylase (EC 3.5.1.10), encoded by WP_087138550.1.
- 5,10-Methylenetetrahydrofolate + NAD+ → 5,10-Methenyltetrahydrofolate + NADH in the cytosol. Methylenetetrahydrofolate dehydrogenase  NAD (EC 1.5.1.15), encoded by WP_087137070.1.

Genes: WP_087136995.1, WP_087135699.1, WP_087135906.1, WP_087138550.1, WP_087135855.1, WP_087135673.1, WP_087137070.1

Subsystem: Folate Metabolism